# RNA biosynthesis > RNA polymerase III-dependent transcription > TFIIIb transcription factor complex > component BRF1

Organism: Daucus carota
Source: MapMan bin assignment (PLAZA 5.0)

Genes assigned to this bin (3):
- DCAR_031564
- DCAR_015631
- DCAR_013573

Identifier: 15.4.3.1
Parent bin: RNA biosynthesis > RNA polymerase III-dependent transcription > TFIIIb transcription factor complex
